Pathway: Neuroactive ligand-receptor interaction - Procambarus clarkii (red swamp crayfish)
KEGG pathway pcla04080
Organism: Procambarus clarkii (red swamp crayfish) (Eukaryotes > Animals > other Arthropods > Crustaceans)
Derived from the reference map by orthology, which does not show that the pathway is active here.
Class: Environmental Information Processing > Signaling molecules and interaction

## Interactions and regulation (reference wiring, genes placed by orthology)
- Key: -> activation, -| inhibition, => induced expression, =| repressed expression, --- binding, -+- dissociation, ..> indirect effect, -/- lost interaction, ... state change.
- Acetylcholine -> mAChR-A group (mAChR-A, 123750546 [CHRM1], 123760397 [CHRM3], 123752337 [CHRM3], 123750738 [CHRM4])
- L-Adrenaline/L-Noradrenaline -> 123774037 [ADRA1A] group (123774037 [ADRA1A], 123756401 [ADRA1A], 123763521 [ADRA1B], 123751677 [ADRA1B], 123769392 [ADRA2C], 123771978 [ADRB3])
- Dopamine -> Dop2R group (Dop2R, 123750740 [DRD1], 123746908 [DRD3], 123751393 [DRD1N])
- 123772331 [AVP] -> 123773370 [AVPR1A]/123763884 [AVPR1A]/123745802 [AVPR1B]
- Anandamide/2-Arachidonoylglycerol -> 123755389 [CNR2]
- Calcitonin -> 123752675 [CALCRL]
- N-Acetylaspartylglutamate -> Nmdar1 group (Nmdar1, 123746089 [GRIN1], 123768323 [GRIN2B], 123754965 [GRIN3A])
- 4-Aminobutanoate -> 123771142 [GABRA] group (123771142 [GABRA], 123746566 [GABRA], 123772747 [GABRA], 123768987 [GABRB], 123758956 [GABRB], 123746565 [GABRB], 123764790 [GABRB], 123761356 [GABRD])
- Acetylcholine -> 123758276 [CHRNA7] group (123758276 [CHRNA7], 123746685 [CHRNA7], 123754616 [CHRNA9], 123746632 [CHRNA10])
- Serotonin -> 123746126 [HTR1] group (123746126 [HTR1], 123750456 [HTR1], 123751347 [HTR1], 5-HT2B, 123762694 [HTR2], 123761725 [HTR4], 123759604 [HTR7])
- Histamine -> 123757473 [HRH1]
- L-Glutamate -> 123765897 [GRIA1] group (Nmdar1, 123765897 [GRIA1], 123765601 [GRIA2], 123764029 [GRIA3], 123767179 [GRIK4], 123750878 [GRIK5], 123758902 [GRID1], 123759059 [GRID1], 123759253 [GRID1], 123759260 [GRID1], 123759267 [GRID1], 123759331 [GRID1], 123759554 [GRID1], 123771531 [GRID1], 123747645 [GRID1], 123748188 [GRID1], 123762703 [GRID1], 123774684 [GRID1], 123750681 [GRID1], 123764189 [GRID1], 123764190 [GRID1], 123775262 [GRID1], 123752484 [GRID1], 123765604 [GRID1], 123765771 [GRID1], 123754467 [GRID1], 123754654 [GRID1], 123754666 [GRID1], 123765925 [GRID1], 123755101 [GRID1], 123768203 [GRID1], 123768551 [GRID1], 123759268 [GRID2], 123772464 [GRID2], 123774150 [GRID2], 123755099 [GRID2], 123746089 [GRIN1], 123768323 [GRIN2B], 123754965 [GRIN3A])
- L-Aspartate -> 123765897 [GRIA1] group
- L-Cysteate -> 123765897 [GRIA1] group
- L-Homocysteic acid -> 123765897 [GRIA1] group
- 123762190 [PYY] -> 123750049 [NPY1R]/123774926 [NPY1R]/123758858 [GPR83]
- Melatonin -> 123758311 [MTNR1A]/123746889 [MTNR1A]
- Glycine -> 123769824 [GLRA1] group (123769824 [GLRA1], 123775072 [GLRA2], 123765175 [GLRA2], 123765176 [GLRA2], 123769141 [GLRA3], 123744911 [GLRA3], 123760000 [GLRA3], 123771707 [GLRA3], 123764439 [GLRA3], 123745852 [GLRB], 123745861 [GLRB], 123747082 [GLRB], 123756569 [GLRB])
- beta-Alanine -> 123769824 [GLRA1] group
- Taurine -> 123769824 [GLRA1] group
- Bombesin -> 123750214 [BRS3] group (123750214 [BRS3], 123751875 [BRS3], 123765485 [BRS3], 123767558 [BRS3])
- Prostaglandin E2 -> 123747022 [PTGER4]/123767932 [PTGER4]/123767990 [PTGER4]
- L-Glutamate/L-Aspartate/L-Cysteate -> 123745931 [GRM3]/123772135 [GRM3]/123763970 [GRM5]
- Adenosine -> 123763595 [ADORA2A]/123763598 [ADORA2A]
- 4-Aminobutanoate -> GABA-B-R1/123759100 [GABBR]/123772757 [GABBR]
- Progesterone -> 123759993 [PGRMC1_2]
- Progesterone -> 123759993 [PGRMC1_2]

## Genes
- 123750546: muscarinic acetylcholine receptor DM1-like [K04129]
- 123760397: flocculation protein FLO11-like [K04131]
- mAChR-A (123749145): muscarinic acetylcholine receptor DM1-like [K04131]
- 123752337: muscarinic acetylcholine receptor gar-2-like [K04131]
- 123750738: uncharacterized protein LOC123750738 [K04132]
- 123774037: 5-hydroxytryptamine receptor 6-like [K04135]
- 123756401: protein trapped in endoderm-1-like [K04135]
- 123763521: alpha-1A adrenergic receptor-like [K04136]
- 123751677: probable G-protein coupled receptor No18 [K04136]
- 123769392: uncharacterized protein LOC123769392 [K04140]
- 123771978: beta-3 adrenergic receptor-like [K04143]
- 123750740: dopamine receptor 1-like [K04144]
- Dop2R (123774560): dopamine D2-like receptor [K04145]
- 123746908: G-protein coupled receptor moody-like isoform X1 [K04146]
- 123751393: dopamine receptor 2-like [K04148]
- 123757473: histamine H1 receptor-like [K04149]
- 123746126: probable G-protein coupled receptor No18 [K04153]
- 123750456: 5-hydroxytryptamine receptor-like [K04153]
- 123751347: 5-hydroxytryptamine receptor-like [K04153]
- 5-HT2B (123748760): uncharacterized protein LOC123748760 [K04157]
- 123762694: 5-hydroxytryptamine receptor 2B-like [K04157]
- 123761725: melanopsin-like isoform X1 [K04160]
- 123759604: 5-hydroxytryptamine receptor 1-like isoform X1 [K04163]
- 123753848: platelet-activating factor receptor-like [K04174]
- 123750214: neuropeptide CCHamide-1 receptor-like [K04170]
- 123751875: neuropeptide CCHamide-1 receptor-like [K04170]
- 123765485: neuropeptide CCHamide-1 receptor-like [K04170]
- 123767558: neuropeptide CCHamide-1 receptor-like [K04170]
- 123771734: allatostatin-A receptor-like [K04194]
- 123775255: tachykinin-like peptides receptor 99D [K04194]
- 123753760: QRFP-like peptide receptor [K08374]
- 123754960: neuromedin-U receptor 2-like [K05052]
- 123767563: pyrokinin-1 receptor-like isoform X1 [K05052]
- 123747423: neuropeptide SIFamide receptor-like [K08375]
- 123766584: neuropeptide SIFamide receptor-like isoform X1 [K08375]
- 123769473: cardioacceleratory peptide receptor-like isoform X1 [K08376]
- 123762190: uncharacterized protein LOC123762190 [K05233]
- 123750049: neuropeptide Y receptor type 6-like [K04204]
- 123774926: melatonin receptor type 1B-B-like [K04204]
- 123758858: G-protein coupled receptor moody-like [K04210]
- 123758468: LOW QUALITY PROTEIN: pyroglutamylated RF-amide peptide receptor-like [K08378]
- 123763456: substance-K receptor-like [K04239]
- 123765854: G-protein coupled receptor 54-like [K04239]
- 123774862: somatostatin receptor type 2-like [K04218]
- 123748168: protein trapped in endoderm-1-like [K04221]
- 123756730: tachykinin-like peptides receptor 99D isoform X1 [K04224]
- 123772331: oxytocin-neurophysin 1-like [K05242]
- 123773370: oxytocin receptor-like [K04226]
- 123763884: sphingosine 1-phosphate receptor 5-like [K04226]
- 123745802: oxytocin receptor-like [K04227]
- 123744995: trypsin-1-like [K01312; EC 3.4.21.4]
- 123773493: trypsin-1-like [K01312; EC 3.4.21.4]
- 123762973: trypsin-1-like [K01312; EC 3.4.21.4]
- 123755821: trypsin-1-like [K01312; EC 3.4.21.4]
- 123768835: uncharacterized protein LOC123768835 [K04248]
- 123762160: follicle-stimulating hormone receptor-like [K04248]
- Gpa2 (123761290): thyrostimulin alpha-2 subunit-like [K25483]
- Gpb5 (123761291): thyrostimulin beta-5 subunit-like [K25484]
- 123747022: uncharacterized protein LOC123747022 isoform X1 [K04261]
- 123767932: prostaglandin E2 receptor EP4 subtype-like [K04261]
- 123767990: prostaglandin E2 receptor EP4 subtype-like [K04261]
- 123763595: uncharacterized protein LOC123763595 isoform X1 [K04266]
- 123763598: adenosine receptor A1-like [K04266]
- 123755389: uncharacterized protein LOC123755389 [K04278]
- 123771208: adipokinetic hormone/corazonin-related peptide receptor variant I-like isoform X1 [K04280]
- 123747411: adipokinetic hormone/corazonin-related peptide receptor variant I-like [K04280]
- 123753090: cardioacceleratory peptide receptor-like [K04280]
- 123755676: adipokinetic hormone/corazonin-related peptide receptor variant I-like [K04280]
- CrzR (123766290): gonadotropin-releasing hormone receptor-like [K04280]
- 123747541: thyrotropin-releasing hormone receptor-like [K04282]
- 123758311: uncharacterized protein LOC123758311 isoform X1 [K04285]
- 123746889: somatostatin receptor type 5-like [K04285]
- 123746243: G-protein coupled receptor GRL101-like [K04307]
- 123761052: G-protein coupled receptor GRL101-like [K04307]
- 123773049: G-protein coupled receptor GRL101-like [K04307]
- 123752675: calcitonin gene-related peptide type 1 receptor-like [K04577]
- 123761365: diuretic hormone receptor-like [K04578]
- 123768826: corticotropin-releasing factor receptor 1-like [K04579]
- 123758913: PDF receptor-like [K04579]
- 123767200: corticotropin-releasing factor receptor 2-like [K04579]
- 123768817: parathyroid hormone/parathyroid hormone-related peptide receptor-like [K04585]
- 123770159: uncharacterized protein LOC123770159 [K04585]
- 123760375: parathyroid hormone/parathyroid hormone-related peptide receptor-like isoform X1 [K04585]
- 123745931: uncharacterized protein LOC123745931 [K04606]
- 123772135: metabotropic glutamate receptor 3-like isoform X1 [K04606]
- 123763970: uncharacterized protein LOC123763970 isoform X1 [K04604]
- GABA-B-R1 (123768982): gamma-aminobutyric acid type B receptor subunit 1-like isoform X1 [K04615]
- 123759100: gamma-aminobutyric acid type B receptor subunit 2-like [K04615]
- 123772757: gamma-aminobutyric acid type B receptor subunit 2-like [K04615]
- 123746089: glutamate [NMDA] receptor subunit 1-like [K05208]
- Nmdar1 (123772080): glutamate [NMDA] receptor subunit 1-like isoform X1 [K05208]
- 123768323: glutamate receptor ionotropic, NMDA 2B-like [K05210]
- 123754965: uncharacterized protein LOC123754965 isoform X1 [K05213]
- 123771142: gamma-aminobutyric acid receptor alpha-like isoform X1 [K05175]
- 123746566: gamma-aminobutyric acid receptor subunit alpha-6-like isoform X1 [K05175]
- 123772747: gamma-aminobutyric acid receptor subunit alpha-2-like [K05175]
- 123768987: uncharacterized protein LOC123768987 isoform X1 [K05181]
- 123758956: uncharacterized protein LOC123758956 [K05181]
- 123746565: gamma-aminobutyric acid receptor subunit beta-like isoform X1 [K05181]
- 123764790: uncharacterized protein LOC123764790 [K05181]
- 123761356: uncharacterized protein LOC123761356 [K05184]
- 123758276: neuronal acetylcholine receptor subunit alpha-10-like [K04809]
- 123746685: neuronal acetylcholine receptor subunit alpha-7-like [K04809]
- 123754616: neuronal acetylcholine receptor subunit alpha-9-II-like [K04810]
- 123746632: neuronal acetylcholine receptor subunit alpha-10-like [K04811]
- 123765897: glutamate receptor 1-like [K05197]
- 123765601: glutamate receptor-like [K05198]
- 123764029: glutamate receptor 1-like [K05199]
- 123767179: uncharacterized protein LOC123767179 [K05204]
- 123750878: glutamate receptor-like [K05205]
- 123758902: glutamate receptor ionotropic, delta-1-like [K05206]
- 123759059: ionotropic receptor 93a-like isoform X1 [K05206]
- 123759253: uncharacterized protein LOC123759253 [K05206]
- 123759260: probable glutamate receptor [K05206]
- 123759267: glutamate receptor ionotropic, delta-1-like [K05206]
- 123759331: glutamate receptor ionotropic, delta-1-like [K05206]
- 123759554: glutamate receptor ionotropic, delta-1-like [K05206]
- 123771531: probable glutamate receptor [K05206]
- 123747645: glutamate receptor ionotropic, delta-1-like [K05206]
- 123748188: uncharacterized protein LOC123748188 [K05206]
- 123762703: probable glutamate receptor isoform X1 [K05206]
- 123774684: uncharacterized protein LOC123774684 [K05206]
- 123750681: glutamate receptor ionotropic, delta-1-like [K05206]
- 123764189: glutamate receptor ionotropic, delta-2-like [K05206]
- 123764190: glutamate receptor ionotropic, delta-2-like [K05206]
- 123775262: glutamate receptor ionotropic, delta-1-like isoform X1 [K05206]
- 123752484: ionotropic receptor 21a-like [K05206]
- 123765604: probable glutamate receptor [K05206]
- 123765771: probable glutamate receptor [K05206]
- 123754467: probable glutamate receptor [K05206]
- 123754654: glutamate receptor ionotropic, delta-2-like [K05206]
- 123754666: glutamate receptor ionotropic, delta-2-like [K05206]
- 123765925: glutamate receptor ionotropic, delta-1-like [K05206]
- 123755101: ionotropic receptor 93a-like [K05206]
- 123768203: glutamate receptor ionotropic, delta-2-like isoform X1 [K05206]
- 123768551: uncharacterized protein LOC123768551 [K05206]
- 123759268: probable glutamate receptor [K05207]
- 123772464: probable glutamate receptor [K05207]
- 123774150: probable glutamate receptor [K05207]
- 123755099: uncharacterized protein LOC123755099 [K05207]
- 123769824: glycine receptor subunit alphaZ1-like [K05193]
- 123775072: uncharacterized protein LOC123775072 [K05194]
- 123765175: uncharacterized protein LOC123765175 [K05194]
- 123765176: uncharacterized protein LOC123765176 [K05194]
- 123769141: glycine receptor subunit alpha-2-like isoform X1 [K05195]
- 123744911: glycine receptor subunit alpha-2-like [K05195]
- 123760000: glycine receptor subunit alpha-3-like isoform X1 [K05195]
- 123771707: glutamate-gated chloride channel-like isoform X1 [K05195]
- 123764439: glycine receptor subunit alpha-3-like isoform X1 [K05195]
- 123745852: uncharacterized protein LOC123745852 isoform X1 [K05196]
- 123745861: uncharacterized protein LOC123745861 [K05196]
- 123747082: glycine receptor subunit alpha-2-like [K05196]
- 123756569: uncharacterized protein LOC123756569 [K05196]
- 123759993: membrane-associated progesterone receptor component 1-like [K17278]

## Compounds on the reference map, across all species
ATP; ADP; UDP; L-Glutamate; Glycine; L-Aspartate; UTP; beta-Alanine; Adenosine; Taurine; 4-Aminobutanoate; Histamine; Tryptamine; Progesterone; Tyramine; L-Cysteate; L-Noradrenaline; Prostaglandin E2; Prostaglandin F2alpha; 1-Acyl-sn-glycerol 3-phosphate; Prostaglandin D2; Cortisol; Serotonin; L-Adrenaline; Sphinganine 1-phosphate; Prostaglandin I2; Morphine; Melatonin; Thyroxine; Acetylcholine; Leukotriene B4; Leukotriene C4; Thromboxane A2; Triiodothyronine; Dopamine; Octopamine; 2-Acetyl-1-alkyl-sn-glycero-3-phosphocholine; Porphyrin; Leukotriene D4; Leukotriene E4; Sphingosine 1-phosphate; Lipoxin A4; Calcitonin; Anandamide; N-Acetylaspartylglutamate; N-Arachidonyldopamine; N-Oleoyldopamine; 2-Arachidonoylglycerol; Endomorphin-1; Endomorphin-2; Bombesin; L-Homocysteic acid; Palmitoylethanolamide
